One subsystem of EMBL GEMs Legionella moravica DSM 19234, a genome-scale metabolic model of Legionella moravica DSM 19234: 64 reactions and 3 genes.
The model file names no subsystems; reactions are grouped by the subsystem or pathway that their identifiers have in BiGG, VMH, KEGG or MetaCyc, so a group may be only a fragment of its pathway.

- 4-Aminobutanoate [extracellular space] ⇌ 4-Aminobutanoate [periplasm]. 4-aminobutyrate transport via diffusion (extracellular to periplasm), no gene assigned.
- Acetate [extracellular space] ⇌ Acetate [periplasm]. Acetate transport via diffusion (extracellular to periplasm), encoded by WP_035921130.1 or WP_051190548.1.
- Adenine [extracellular space] ⇌ Adenine [periplasm]. Adenine transport via diffusion (extracellular to periplasm), no gene assigned.
- N-Acetyl-D-glucosamine(anhydrous)N-Acetylmuramic acid [extracellular space] ⇌ N-Acetyl-D-glucosamine(anhydrous)N-Acetylmuramic acid [periplasm]. GlcNAc-anhMurNAc transport via diffusion (extracellular to periplasm), no gene assigned.
- L-Asparagine [extracellular space] ⇌ L-Asparagine [periplasm]. L-asparagine transport via diffusion (extracellular to periplasm), no gene assigned.
- Arsenite [extracellular space] ⇌ Arsenite [periplasm]. Arsenite transport via diffusion (extracellular to periplasm), no gene assigned.
- Butyrate (n-C4:0) [extracellular space] ⇌ Butyrate (n-C4:0) [periplasm]. Butyrate transport via diffusion (extracellular to periplasm), encoded by WP_035921130.1 or WP_051190548.1.
- Calcium [extracellular space] ⇌ Calcium [periplasm]. Calcium (Ca+2) transport via diffusion (extracellular to periplasm) (EC 3.6.3.8), encoded by WP_035921130.1 or WP_051190548.1.
- Cadmium [extracellular space] ⇌ Cadmium [periplasm]. Cadmium (Cd+2) transport via diffusion (extracellular to periplasm), encoded by WP_035921130.1 or WP_051190548.1.
- Chloride [extracellular space] ⇌ Chloride [periplasm]. Chloride (Cl-1) transport via diffusion (extracellular to periplasm), encoded by WP_035921130.1 or WP_051190548.1.
- CO2 [extracellular space] ⇌ CO2 [periplasm]. CO2 transport via diffusion (extracellular to periplasm), encoded by WP_035921130.1 or WP_051190548.1.
- Co2+ [extracellular space] ⇌ Co2+ [periplasm]. Cobalt (Co+2) transport via diffusion (extracellular to periplasm), encoded by WP_035921130.1 or WP_051190548.1.
- Cu2+ [extracellular space] ⇌ Cu2+ [periplasm]. Copper (Cu+2) transport via diffusion (extracellular to periplasm), encoded by WP_035921130.1 or WP_051190548.1.
- Cu+ [extracellular space] ⇌ Cu+ [periplasm]. Copper (Cu+1) transport via diffusion (extracellular to periplasm), encoded by WP_035921130.1 or WP_051190548.1.
- L-Cysteine [extracellular space] ⇌ L-Cysteine [periplasm]. L-cysteine transport via diffusion (extracellular to periplasm), no gene assigned.
- D-Alanine [extracellular space] ⇌ D-Alanine [periplasm]. D-Alanine transport via diffusion (extracellular to periplasm), no gene assigned.
- Decanoate (n-C10:0) [extracellular space] ⇌ Decanoate (n-C10:0) [periplasm]. Decanoate transport via diffusion (extracellular to periplasm), no gene assigned.
- Ethanol [extracellular space] ⇌ Ethanol [periplasm]. Ethanol transport via diffusion (extracellular to periplasm), encoded by WP_035921130.1 or WP_051190548.1.
- Fe2+ [extracellular space] ⇌ Fe2+ [periplasm]. Iron (II) transport via diffusion (extracellular to periplasm), encoded by WP_035921130.1 or WP_051190548.1.
- Fe3+ [extracellular space] ⇌ Fe3+ [periplasm]. Iron (III) transport via diffusion (extracellular to periplasm), encoded by WP_035921130.1 or WP_051190548.1.
- Formate [extracellular space] ⇌ Formate [periplasm]. Formate transport via diffusion (extracellular to periplasm), encoded by WP_035921130.1 or WP_051190548.1.
- Fumarate [extracellular space] ⇌ Fumarate [periplasm]. Fumarate transport via diffusion (extracellular to periplasm), no gene assigned.
- Sn-Glycero-3-phosphocholine [extracellular space] ⇌ Sn-Glycero-3-phosphocholine [periplasm]. Glycero-3-phosphocholine transport via diffusion (extracellular to periplasm), no gene assigned.
- Sn-Glycero-3-phosphoethanolamine [extracellular space] ⇌ Sn-Glycero-3-phosphoethanolamine [periplasm]. Glycero-3-phosphoethanolamine transport via diffusion (extracellular to periplasm), no gene assigned.
- Sn-Glycero-3-phospho-1-inositol [extracellular space] ⇌ Sn-Glycero-3-phospho-1-inositol [periplasm]. Glycero-3-phospho-1-inositol transport via diffusion (extracellular to periplasm), no gene assigned.
- Glycerophosphoserine [extracellular space] ⇌ Glycerophosphoserine [periplasm]. Glycerophosphserine transport via diffusion (extracellular to periplasm), no gene assigned.
- D-Glucuronate [extracellular space] ⇌ D-Glucuronate [periplasm]. D-glucuronat transport via diffusion (extracellular to periplasm), encoded by WP_035921130.1 or WP_051190548.1.
- L-Glutamine [extracellular space] ⇌ L-Glutamine [periplasm]. L-glutamine transport via diffusion (extracellular to periplasm), no gene assigned.
- Glycerol 2-phosphate [extracellular space] ⇌ Glycerol 2-phosphate [periplasm]. Glycerol-2-phosphate transport via diffusion (extracellular to periplasm), no gene assigned.
- (R)-Glycerate [extracellular space] ⇌ (R)-Glycerate [periplasm]. D-glycerate transport via diffusion (extracellular to periplasm), no gene assigned.
- Glycerol [extracellular space] ⇌ Glycerol [periplasm]. Glycerol transport via diffusion (extracellular to periplasm), encoded by WP_035921130.1 or WP_051190548.1.
- H2O [extracellular space] ⇌ H2O [periplasm]. H2O transport via diffusion (extracellular to periplasm), encoded by WP_028385255.1 or WP_035921130.1 or WP_051190548.1 (can also be spontaneous).
- H2 [extracellular space] ⇌ H2 [periplasm]. Hydrogen transport via diffusion (extracellular to periplasm), encoded by WP_035921130.1 or WP_051190548.1.
- H+ [extracellular space] ⇌ H+ [periplasm]. Proton transport via diffusion (extracellular to periplasm), encoded by WP_035921130.1 or WP_051190548.1.
- Hexanoate (n-C6:0) [extracellular space] ⇌ Hexanoate (n-C6:0) [periplasm]. Hexanoate transport via diffusion (extracellular to periplasm), no gene assigned.
- Hypoxanthine [extracellular space] ⇌ Hypoxanthine [periplasm]. Hypoxanthine transport via diffusion (extracellular to periplasm), encoded by WP_035921130.1 or WP_051190548.1.
- L-Isoleucine [extracellular space] ⇌ L-Isoleucine [periplasm]. L-isoleucine transport via diffusion (extracellular to periplasm), encoded by WP_035921130.1 or WP_051190548.1.
- Potassium [extracellular space] ⇌ Potassium [periplasm]. Potassium transport via diffusion (extracellular to periplasm), encoded by WP_035921130.1 or WP_051190548.1.
- Lactose [extracellular space] ⇌ Lactose [periplasm]. Lactose transport via diffusion (extracellular to periplasm), no gene assigned.
- L-Leucine [extracellular space] ⇌ L-Leucine [periplasm]. L-leucine transport via diffusion (extracellular to periplasm), encoded by WP_035921130.1 or WP_051190548.1.
- L-Lysine [extracellular space] ⇌ L-Lysine [periplasm]. L-lysine transport via diffusion (extracellular to periplasm), encoded by WP_035921130.1 or WP_051190548.1.
- L-Malate [extracellular space] ⇌ L-Malate [periplasm]. Malate transport via diffusion (extracellular to periplasm), no gene assigned.
- Methanol [extracellular space] ⇌ Methanol [periplasm]. Methanol transport via diffusion (extracellular to periplasm), encoded by WP_035921130.1 or WP_051190548.1.
- Magnesium [extracellular space] ⇌ Magnesium [periplasm]. Magnesium (Mg+2) transport via diffusion (extracellular to periplasm), encoded by WP_035921130.1 or WP_051190548.1.
- Mn2+ [extracellular space] ⇌ Mn2+ [periplasm]. Manganese (Mn+2) transport via diffusion (extracellular to periplasm), encoded by WP_035921130.1 or WP_051190548.1.
- Nitrous oxide [extracellular space] ⇌ Nitrous oxide [periplasm]. Nitrious oxide transport via diffusion (extracellular to periplasm), no gene assigned.
- Sodium [extracellular space] ⇌ Sodium [periplasm]. Sodium transport via diffusion (extracellular to periplasm), encoded by WP_035921130.1 or WP_051190548.1.
- Ammonium [extracellular space] ⇌ Ammonium [periplasm]. Ammonia transport via diffusion (extracellular to periplasm), encoded by WP_035921130.1 or WP_051190548.1 (can also be spontaneous).
- Nickel [extracellular space] ⇌ Nickel [periplasm]. Nickel transport via diffusion (extracellular to periplasm), encoded by WP_035921130.1 or WP_051190548.1.
- Nitrite [extracellular space] ⇌ Nitrite [periplasm]. Nitrite transport via diffusion (extracellular to periplasm), encoded by WP_035921130.1 or WP_051190548.1.
- Nitrate [extracellular space] ⇌ Nitrate [periplasm]. Nitrate transport via diffusion (extracellular to periplasm), encoded by WP_035921130.1 or WP_051190548.1.
- Nitric oxide [extracellular space] ⇌ Nitric oxide [periplasm]. Nitric oxide transport via diffusion (extracellular to periplasm), no gene assigned.
- Oxaloacetate [extracellular space] ⇌ Oxaloacetate [periplasm]. Oxaloacetate transport via diffusion extracellular to periplasm (EC 5.3.2.2), no gene assigned.
- Octanoate (n-C8:0) [extracellular space] ⇌ Octanoate (n-C8:0) [periplasm]. Octanoate transport via diffusion (extracellular to periplasm), no gene assigned.
- Orotate [extracellular space] ⇌ Orotate [periplasm]. Orotate transport via diffusion (extracellular to periplasm), no gene assigned.
- Phosphate [extracellular space] ⇌ Phosphate [periplasm]. Phosphate transport via diffusion (extracellular to periplasm), encoded by WP_035921130.1 or WP_051190548.1.
- Propionate (n-C3:0) [extracellular space] ⇌ Propionate (n-C3:0) [periplasm]. Propionate transport via diffusion, encoded by WP_035921130.1 or WP_051190548.1.
- L-Prolinylglycine [extracellular space] ⇌ L-Prolinylglycine [periplasm]. L-Prolinylglycine transport via diffusion (extracellular to periplasm), no gene assigned.
- Pyruvate [extracellular space] ⇌ Pyruvate [periplasm]. Pyruvate transport via diffusion (extracellular to periplasm), encoded by WP_035921130.1 or WP_051190548.1.
- Sulfate [extracellular space] ⇌ Sulfate [periplasm]. Sulfate transport via diffusion (extracellular to periplasm), encoded by WP_035921130.1 or WP_051190548.1.
- Succinate [extracellular space] ⇌ Succinate [periplasm]. Succinate transport via diffusion (extracellular to periplasm), no gene assigned.
- UMP [extracellular space] ⇌ UMP [periplasm]. UMP transport via diffusion (extracellular to periplasm), no gene assigned.
- L-Valine [extracellular space] ⇌ L-Valine [periplasm]. L-valine transport via diffusion (extracellular to periplasm), encoded by WP_035921130.1 or WP_051190548.1.
- Zinc [extracellular space] ⇌ Zinc [periplasm]. Zinc (Zn+2) transport via diffusion (extracellular to periplasm), encoded by WP_035921130.1 or WP_051190548.1.

Genes: WP_035921130.1, WP_051190548.1, WP_028385255.1

Subsystem: Transport, Outer Membrane Porin